MapMan bin: Coenzyme metabolism > iron-sulfur cluster assembly machinery > plastidial SUF system > assembly phase > SUF-SE sulfur transfer complex
Species: Marchantia polymorpha
Database: MapMan bin assignment (PLAZA 5.0)
Identifier: 7.11.1.1.2
Parent bin: Coenzyme metabolism > iron-sulfur cluster assembly machinery > plastidial SUF system > assembly phase
Child terms with annotated genes: Coenzyme metabolism > iron-sulfur cluster assembly machinery > plastidial SUF system > assembly phase > SUF-SE sulfur transfer complex > cysteine desulfurase component NFS2 (1); Coenzyme metabolism > iron-sulfur cluster assembly machinery > plastidial SUF system > assembly phase > SUF-SE sulfur transfer complex > component SUF-E1 (1); Coenzyme metabolism > iron-sulfur cluster assembly machinery > plastidial SUF system > assembly phase > SUF-SE sulfur transfer complex > cysteine desulfurase activator component SUF-E2/3 (1)

Coenzyme metabolism > iron-sulfur cluster assembly machinery > plastidial SUF system > assembly phase > SUF-SE sulfur transfer complex > cysteine desulfurase component NFS2 (1):
Mapoly0010s0063

Coenzyme metabolism > iron-sulfur cluster assembly machinery > plastidial SUF system > assembly phase > SUF-SE sulfur transfer complex > component SUF-E1 (1):
Mapoly0102s0027

Coenzyme metabolism > iron-sulfur cluster assembly machinery > plastidial SUF system > assembly phase > SUF-SE sulfur transfer complex > cysteine desulfurase activator component SUF-E2/3 (1):
- Mapoly0102s0027
